Folate transport and metabolism - Rhizobium sullae
KEGG pathway rsul04981
Organism: Rhizobium sullae (Prokaryotes > Bacteria > Alphaproteobacteria > Rhizobium)
Genes are placed on KEGG's reference pathway by orthology. The organism may not use every step.
Class: Organismal Systems > Digestive system

[Genes]
- N2599_14335: 5-formyltetrahydrofolate cyclo-ligase [K01934; EC 6.3.3.2]
- N2599_05585: dihydrofolate reductase [K00287; EC 1.5.1.3]
- N2599_10955: serine hydroxymethyltransferase [K00600; EC 2.1.2.1]
- N2599_36955: serine hydroxymethyltransferase [K00600; EC 2.1.2.1]
- N2599_37415: serine hydroxymethyltransferase [K00600; EC 2.1.2.1]
- N2599_05575: thymidylate synthase [K00560; EC 2.1.1.45]
- metH (N2599_05000): methionine synthase [K00548; EC 2.1.1.13]
